# Lipid metabolism > lipid trafficking > endoplasmic reticulum-plastid lipid transfer > phospholipid transverse translocation > ALA-ALIS flippase complex

Organism: Salvia bowleyana
Source: MapMan bin assignment (PLAZA 5.0)

Lipid metabolism > lipid trafficking > endoplasmic reticulum-plastid lipid transfer > phospholipid transverse translocation > ALA-ALIS flippase complex > P4-type ATPase component ALA (14):
SalBow6G2393, SalBow6G1073, SalBow8G4072, SalBow8G2699, SalBow6G5591, SalBow1G4297, SalBow8G1963, SalBow4G2905, SalBow8G1562, SalBow5G1033, SalBow8G3779, SalBow5G5500, SalBow7G3451, SalBow7G3354

Lipid metabolism > lipid trafficking > endoplasmic reticulum-plastid lipid transfer > phospholipid transverse translocation > ALA-ALIS flippase complex > regulatory component ALIS (6):
- SalBow4G0001
- SalBow7G0365
- SalBow7G1316
- SalBow8G0490
- SalBow8G1252
- SalBow8G4820

Identifier: 5.8.2.1.1
Parent bin: Lipid metabolism > lipid trafficking > endoplasmic reticulum-plastid lipid transfer > phospholipid transverse translocation
Child terms with annotated genes: Lipid metabolism > lipid trafficking > endoplasmic reticulum-plastid lipid transfer > phospholipid transverse translocation > ALA-ALIS flippase complex > P4-type ATPase component ALA (14); Lipid metabolism > lipid trafficking > endoplasmic reticulum-plastid lipid transfer > phospholipid transverse translocation > ALA-ALIS flippase complex > regulatory component ALIS (6)
